FMN biosynthesis in Colletotrichum tanaceti

Class: Cofactor biosynthesis. Proteins placed by automatic annotation (unreviewed entries).

Sub-pathway: FMN from riboflavin (ATP route)
Step 1 of 1: riboflavin kinase (EC 2.7.1.26). Genes: fmn1 (CTA1_3688, A0A4U6XAZ4), FMN1 (CTA1_6500, A0A4U6XRN6)
  riboflavin + ATP = FMN + ADP + H(+) [RHEA:14357]
